EMBL GEMs Mycobacterium parmense DSM 44553: Glyoxylate Metabolism
Organism: Mycobacterium parmense DSM 44553
4 reactions and 2 genes.
The model file names no subsystems; reactions are grouped by the subsystem or pathway that their identifiers have in BiGG, VMH, KEGG or MetaCyc, so a group may be only a fragment of its pathway.

1. Glycerate kinase (GLYCK), EC 2.7.1.31
   ATP + (R)-Glycerate -> 3-Phospho-D-glycerate + ADP + H+  (cytosol)
   Genes: WP_085271374.1

2. Glycolate dehydrogenase (NAD) (GLYCLTDx), EC 1.1.1.79
   Glyoxylate + H+ + NADH -> Glycolate + NAD+  (cytosol)
   Genes: WP_085271461.1

3. Glycolate dehydrogenase (NADP) (GLYCLTDy), EC 1.1.1.79
   Glyoxylate + H+ + NADPH -> Glycolate + NADP+  (cytosol)
   Genes: WP_085271461.1

4. OXACOAL, EC 6.2.1.8
   ATP + CoA + Oxalate -> AMP + Oxalyl-CoA + Diphosphate  (cytosol)

Genes: WP_085271374.1, WP_085271461.1